Thyroid hormone biosynthesis in Macaca fascicularis

Class: Hormone biosynthesis. Proteins placed by automatic annotation (unreviewed entries).

Member: NAD(P)H oxidase (H2O2-forming) (EC 1.6.3.1). Genes: ENSMFAG00000043773.2 (A0A2K5UNL6)
  NADPH + O2 + H(+) = H2O2 + NADP(+) [RHEA:11260]
  NADH + O2 + H(+) = H2O2 + NAD(+) [RHEA:11264]
Member: NAD(P)H oxidase (H2O2-forming) (EC 1.6.3.1). Genes: ENSMFAG00000029863.2 (A0A2K5UNL0), ENSMFAG00000043773.2 (A0A2K5VI09)
  NADH + O2 + H(+) = H2O2 + NAD(+) [RHEA:11264]
  NADPH + O2 + H(+) = H2O2 + NADP(+) [RHEA:11260]
